Phenylpropanoid biosynthesis

Organism: Eucalyptus grandis
Source: Plant Reactome R-EGR-1119316; GO: phenylpropanoid biosynthetic process (GO:0009699)

Inferred computationally, by protein orthology, from the curated rice pathway; names of forms and residue numbers follow that pathway's proteins.

Parent pathway: Secondary metabolism

Steps, following the curated links (steps without a link are placed after those that make their inputs):

Reaction 1: 4-coumaroyl-CoA+shikimate+coumaroyl-CoA->4-coumaroylshikimate+coenzyme A
4-coumaroyl-CoA + SKM + coumaroyl-CoA → 4-coumaroylshikimate + CoA-SH
Location: cytosol
Catalysed by: Homologues of hydroxycinnamoyl-CoA:shikimate/quinate hydroxycinnamoyltransferase (LOC_OS02G39850.1), acyltransferase activity, transferring groups other than amino-acyl groups (EC 2.3.1)
Where:
  SKM = shikimic acid
  4-coumaroylshikimate = 4-coumaroylshikimic acid
  CoA-SH = coenzyme A(4-)
  Homologues of hydroxycinnamoyl-CoA:shikimate/quinate hydroxycinnamoyltransferase (LOC_OS02G39850.1) = any of LOC104423238, LOC104450643, LOC104450637, LOC104450635, LOC104450636
Next: step 2

Reaction 2: 4-coumaroylshikimate+NADPH+O2->caffeoylshikimate+NADP++H2O
4-coumaroylshikimate + NADPH + H+ + O2 → caffeoylshikimate + NADP+ + H2O
Location: cytosol
Catalysed by: Homologues of 5-O-(4-coumaroyl)-D-quinate 3'-monooxygenase (LOC_OS05G41440.1), monooxygenase activity
Where:
  Homologues of 5-O-(4-coumaroyl)-D-quinate 3'-monooxygenase (LOC_OS05G41440.1) = any of LOC104443755, LOC104454510, LOC104443731
Next: step 3

Reaction 3: caffeoylshikimate+coenzyme A->caffeoyl-CoA+shikimate
caffeoylshikimate + CoA-SH → caffeoyl-CoA + SKM
Location: cytosol
Catalysed by: Homologues of hydroxycinnamoyl-CoA:shikimate/quinate hydroxycinnamoyltransferase (LOC_OS02G39850.1), acyltransferase activity, transferring groups other than amino-acyl groups (EC 2.3.1)

Reaction 4: 4-coumaroyl-CoA+quinate+coumaroyl-CoA->4-coumaroylquinate+coenzyme A
4-coumaroyl-CoA + quinate + coumaroyl-CoA → 4-coumaroylquinate + CoA-SH
Location: cytosol
Catalysed by: Homologues of hydroxycinnamoyl-CoA:shikimate/quinate hydroxycinnamoyltransferase (LOC_OS02G39850.1), acyltransferase activity, transferring groups other than amino-acyl groups (EC 2.3.1)
Where:
  quinate = (-)-quinic acid
Next: step 5

Reaction 5: 4-coumaroylquinate+NADPH+O2->caffeoylquinate+NADP++H2O
4-coumaroylquinate + NADPH + H+ + O2 → caffeoylquinate + NADP+ + H2O
Location: cytosol
Catalysed by: Homologues of 5-O-(4-coumaroyl)-D-quinate 3'-monooxygenase (LOC_OS05G41440.1), monooxygenase activity
Next: step 6

Reaction 6: caffeoylquinate+coenzyme A->caffeoyl-CoA+quinate
caffeoylquinate + CoA-SH → caffeoyl-CoA + quinate
Location: cytosol
Catalysed by: Homologues of hydroxycinnamoyl-CoA:shikimate/quinate hydroxycinnamoyltransferase (LOC_OS02G39850.1), acyltransferase activity, transferring groups other than amino-acyl groups (EC 2.3.1)

Reaction 7: 4-coumaroyl-CoA+coumaroyl-CoA+NADPH->coumaraldehyde+NADP++coenzyme A
4-coumaroyl-CoA + coumaroyl-CoA + NADPH + H+ → coumaraldehyde + NADP+ + CoA-SH
Location: cytosol
Catalysed by: Homologues of cinnamoyl-CoA reductase (LOC_OS08G34280.1), cinnamoyl-CoA reductase (NADP+) activity (EC 1.2.1.44)
Where:
  Homologues of cinnamoyl-CoA reductase (LOC_OS08G34280.1) = any of EUGRSUZ_F03954, LOC104423225
Next: step 8

Reaction 8: coumaraldehyde+NADPH->coumaryl-alcohol+NADP+
coumaraldehyde + NADPH + H+ → coumaryl-alcohol + NADP+
Location: cytosol

Reaction 9: feruloyl-CoA+NADPH->coniferyl aldehyde+NADP++coenzyme A
feruloyl-CoA + NADPH → coniferyl aldehyde + NADP+ + CoA-SH
Location: cytosol
Catalysed by: Homologues of cinnamoyl-CoA reductase (LOC_OS08G34280.1), cinnamoyl-CoA reductase (NADP+) activity (EC 1.2.1.44)
Where:
  feruloyl-CoA = trans-feruloyl-CoA
Next: step 10, step 11

Reaction 10: coniferyl aldehyde+NADPH+O2->5-hydroxy-coniferaldehyde+NADP++H2O
NADPH + O2 + H+ + coniferyl aldehyde → 5-hydroxy-coniferaldehyde + NADP+ + H2O
Location: cytosol
Catalysed by: Homologues of cytochrome P450 (LOC_OS10G36848.1), monooxygenase activity
Where:
  Homologues of cytochrome P450 (LOC_OS10G36848.1) = any of LOC104419678, LOC104422739

Reaction 11: coniferyl aldehyde+NADPH->coniferyl alcohol+NADP+
coniferyl aldehyde + NADPH + H+ → coniferyl alcohol + NADP+
Location: cytosol
Catalysed by: Homologues of cinnamyl alcohol dehydrogenase (LOC_OS02G09490.1), cinnamyl-alcohol dehydrogenase activity (EC 1.1.1.195)
Where:
  coniferyl alcohol = coniferol
  Homologues of cinnamyl alcohol dehydrogenase (LOC_OS02G09490.1) = any of LOC104414609, EUGRSUZ_G013502

Reaction 12: sinapaldehyde+NADPH->sinapyl-alcohol+NADP+
sinapaldehyde + NADPH + H+ → sinapyl-alcohol + NADP+
Location: cytosol
Catalysed by: Homologues of cinnamyl alcohol dehydrogenase (LOC_OS02G09490.1), cinnamyl-alcohol dehydrogenase activity (EC 1.1.1.195)
Where:
  sinapaldehyde = (E)-sinapaldehyde

Participating genes (14): EUGRSUZ_F03954, EUGRSUZ_G013502, LOC104414609, LOC104419678, LOC104422739, LOC104423225, LOC104423238, LOC104443731, LOC104443755, LOC104450635, LOC104450636, LOC104450637, LOC104450643, LOC104454510